A KEGG organism pathway
Organism: Streptococcus iners (Prokaryotes > Bacteria > Bacilli > Streptococcus)
The steps and any description are KEGG's general ones. This genome's genes are matched to them by orthology.
Only part of this genome's gene assignments is listed here.

## Reaction sequence 1 (genes listed for only part of it)
1. Cob(II)yrinate a,c diamide => Adenosyl cobyrinate a,c diamide. Reaction R12184.
2. Adenosyl cobyrinate a,c diamide => Adenosyl cobyrinate hexaamide. Reaction R05225.
3. Adenosyl cobyrinate hexaamide => Adenosyl cobinamide. ATP + Adenosyl cobyrinate hexaamide + (R)-1-Aminopropan-2-ol <=> ADP + Orthophosphate + Adenosyl cobinamide (R07302, EC 6.3.1.10). Catalysed by adenosylcobinamide-phosphate synthase: cbiB (PW252_06770).
4. Adenosyl cobinamide => Adenosyl cobinamide phosphate. Adenosyl cobinamide + ATP <=> Adenosyl cobinamide phosphate + ADP (R05221, EC 2.7.1.156). Catalysed by adenosylcobinamide kinase / adenosylcobinamide-phosphate guanylyltransferase: cobU (PW252_06645). Alternatively: Adenosyl cobinamide + GTP <=> Adenosyl cobinamide phosphate + GDP (R06558, EC 2.7.1.156). Catalysed by adenosylcobinamide kinase / adenosylcobinamide-phosphate guanylyltransferase: cobU.
Alternative to steps 3-4: Adenosyl cobyrinate hexaamide => Adenosyl cobinamide phosphate. Adenosyl cobyrinate hexaamide + D-1-Aminopropan-2-ol O-phosphate + ATP <=> Adenosyl cobinamide phosphate + ADP + Orthophosphate (R06529, EC 6.3.1.10). Catalysed by adenosylcobinamide-phosphate synthase: cbiB.
5. Adenosyl cobinamide phosphate => Adenosine-GDP-cobinamide. Adenosyl cobinamide phosphate + GTP <=> Adenosine-GDP-cobinamide + Diphosphate (R05222, EC 2.7.7.62). Catalysed by adenosylcobinamide kinase / adenosylcobinamide-phosphate guanylyltransferase: cobU.
6. New starting compound: Dimethylbenzimidazole => N1-(5-Phospho-alpha-D-ribosyl)-5,6-dimethylbenzimidazole. Nicotinate D-ribonucleotide + Dimethylbenzimidazole <=> Nicotinate + N1-(5-Phospho-alpha-D-ribosyl)-5,6-dimethylbenzimidazole + H+ (R04148, EC 2.4.2.21). Catalysed by nicotinate-nucleotide--dimethylbenzimidazole phosphoribosyltransferase: cobT (PW252_06785).
7. N1-(5-Phospho-alpha-D-ribosyl)-5,6-dimethylbenzimidazole => alpha-Ribazole. Reaction R04594.
8. Adenosine-GDP-cobinamide + alpha-Ribazole => Cobamide coenzyme. Cobamide coenzyme + GMP <=> Adenosine-GDP-cobinamide + alpha-Ribazole (R05223, EC 2.7.8.26). Catalysed by adenosylcobinamide-GDP ribazoletransferase: cobS (PW252_06640).

## Reaction sequence 2 (genes listed for only part of it)
1. L-Glutamyl-tRNA(Glu) => (S)-4-Amino-5-oxopentanoate. L-Glutamyl-tRNA(Glu) + NADPH + H+ <=> (S)-4-Amino-5-oxopentanoate + tRNA(Glu) + NADP+ (R04109, EC 1.2.1.70). Catalysed by glutamyl-tRNA reductase: hemA (PW252_06670).
2. (S)-4-Amino-5-oxopentanoate => 5-Aminolevulinate. 5-Aminolevulinate <=> (S)-4-Amino-5-oxopentanoate (R02272, EC 5.4.3.8). Catalysed by glutamate-1-semialdehyde 2,1-aminomutase: hemL (PW252_06650).
3. 5-Aminolevulinate => Porphobilinogen. 2 5-Aminolevulinate <=> Porphobilinogen + 2 H2O (R00036, EC 4.2.1.24). Catalysed by porphobilinogen synthase: hemB (PW252_06655).
4. Porphobilinogen => Hydroxymethylbilane. 4 Porphobilinogen + H2O <=> Hydroxymethylbilane + 4 Ammonia (R00084, EC 2.5.1.61). Catalysed by hydroxymethylbilane synthase: hemC (PW252_06665).
5. Hydroxymethylbilane => Uroporphyrinogen III. Hydroxymethylbilane <=> Uroporphyrinogen III + H2O (R03165, EC 4.2.1.75). Catalysed by uroporphyrinogen III methyltransferase / synthase: cobA (PW252_06720).
6. Uroporphyrinogen III => Precorrin 2. 2 S-Adenosyl-L-methionine + Uroporphyrinogen III <=> 2 S-Adenosyl-L-homocysteine + Precorrin 2 (R03194, EC 2.1.1.107). Catalysed by uroporphyrinogen III methyltransferase / synthase: cobA.
7. Precorrin 2 => Sirohydrochlorin. Reaction R03947.
8. Sirohydrochlorin => Siroheme. Reaction R02864.

## Further reactions
Cobalt-factor III => Cobalt-precorrin 4. S-Adenosyl-L-methionine + Cobalt-factor III + Reduced acceptor <=> S-Adenosyl-L-homocysteine + Cobalt-precorrin 4 + Acceptor (R11580, EC 2.1.1.272). Catalysed by precorrin-3B C17-methyltransferase / cobalt-factor III methyltransferase: cobJ (PW252_06730).
Cobalt-precorrin 5B => Cobalt-precorrin 6. Cobalt-precorrin 5B + S-Adenosyl-L-methionine <=> Cobalt-precorrin 6 + S-Adenosyl-L-homocysteine (R07773, EC 2.1.1.195). Catalysed by cobalt-precorrin-5B (C1)-methyltransferase: cbiD (PW252_06755).
Cobalt-precorrin 6 => Cobalt-dihydro-precorrin 6. Cobalt-precorrin 6 + NADH + H+ <=> Cobalt-dihydro-precorrin 6 + NAD+ (R05812, EC 1.3.1.106). Catalysed by precorrin-6A/cobalt-precorrin-6A reductase: cobK (PW252_06725).
Cobyrinate => Cob(II)yrinate a,c diamide. Cobyrinate + 2 L-Glutamine + 2 ATP + 2 H2O <=> Cob(II)yrinate a,c diamide + 2 L-Glutamate + 2 ADP + 2 Orthophosphate (R05815, EC 6.3.5.11). Catalysed by cobyrinic acid a,c-diamide synthase: PW252_06775.
Precorrin 3B => Precorrin 4. S-Adenosyl-L-methionine + Precorrin 3B <=> S-Adenosyl-L-homocysteine + Precorrin 4 (R05180, EC 2.1.1.131). Catalysed by precorrin-3B C17-methyltransferase / cobalt-factor III methyltransferase: cobJ.
Precorrin 6X => Precorrin 6Y. Precorrin 6Y + NADP+ <=> Precorrin 6X + NADPH + H+ (R05150, EC 1.3.1.54). Catalysed by precorrin-6A/cobalt-precorrin-6A reductase: cobK.
Hydrogenobyrinate => Hydrogenobyrinate a,c diamide. Hydrogenobyrinate + 2 L-Glutamine + 2 ATP + 2 H2O <=> Hydrogenobyrinate a,c diamide + 2 Orthophosphate + 2 L-Glutamate + 2 ADP (R05224, EC 6.3.5.9). Catalysed by cobyrinic acid a,c-diamide synthase: PW252_06775.
Bilirubin beta-diglucuronide => D-Urobilinogen. Bilirubin beta-diglucuronide + 2 H2O + 3 Reduced acceptor <=> D-Urobilinogen + 2 D-Glucuronate + 3 Acceptor (R04979, EC 3.2.1.31). Catalysed by beta-glucuronidase: uidA (PW252_07590).
L-Threonine O-3-phosphate => D-1-Aminopropan-2-ol O-phosphate. L-Threonine O-3-phosphate <=> D-1-Aminopropan-2-ol O-phosphate + CO2 (R06530, EC 4.1.1.81). Catalysed by threonine-phosphate decarboxylase: cobD (PW252_06795).

Name of this pathway: Porphyrin metabolism - Streptococcus iners
KEGG pathway sins00860
Class: Metabolism > Metabolism of cofactors and vitamins

Porphyrins are a group of chemical compounds with the backbone ring structure consisting of four linked pyrrole units. Metal complexes of porphyrins, as well as those of corrinoids with the one-carbon shorter ring structure, play important biological roles. They include iron-containing heme, magnesium-containing chlorophyll, nickel-containing coenzyme F430 and cobalt-containing cobamide (such as vitamin B12 coenzyme) as shown in this map.

## Modules complete in this genome
Cobalamin biosynthesis, cobyrinate a,c-diamide => cobalamin (M00122)
